A KEGG organism pathway
Organism: Achromobacter sp. B7 (Prokaryotes > Bacteria > Betaproteobacteria > Achromobacter)
Genes are placed on KEGG's reference pathway by orthology. The organism may not use every step.

## Reaction sequence 1 (genes listed for only part of it)
(1) Phenylacetic acid => Phenylacetyl-CoA. ATP + Phenylacetic acid + CoA <=> AMP + Diphosphate + Phenylacetyl-CoA (R02539, EC 6.2.1.30). Catalysed by phenylacetate-CoA ligase: paaF (DVB37_07025).
(2) Phenylacetyl-CoA => 2-(1,2-Epoxy-1,2-dihydrophenyl)acetyl-CoA. Phenylacetyl-CoA + Oxygen + NADPH + H+ <=> 2-(1,2-Epoxy-1,2-dihydrophenyl)acetyl-CoA + H2O + NADP+ (R09838, EC 1.14.13.149). Catalysed by ring-1,2-phenylacetyl-CoA epoxidase subunit PaaA: DVB37_06985; ring-1,2-phenylacetyl-CoA epoxidase subunit PaaB: DVB37_06990; ring-1,2-phenylacetyl-CoA epoxidase subunit PaaC: paaI (DVB37_06995); ring-1,2-phenylacetyl-CoA epoxidase subunit PaaD: paaJ (DVB37_07000); ring-1,2-phenylacetyl-CoA epoxidase subunit PaaE: paaK (DVB37_07005).
(3) 2-(1,2-Epoxy-1,2-dihydrophenyl)acetyl-CoA <=> 2-Oxepin-2(3H)-ylideneacetyl-CoA (R09837, EC 5.3.3.18). Catalysed by 2-(1,2-epoxy-1,2-dihydrophenyl)acetyl-CoA isomerase: DVB37_03985, paaB (DVB37_07015), DVB37_15930.
(4) 2-Oxepin-2(3H)-ylideneacetyl-CoA => 3-Oxo-5,6-dehydrosuberyl-CoA semialdehyde. Reaction R09836. No gene is listed for this step.
(5) 3-Oxo-5,6-dehydrosuberyl-CoA semialdehyde => 3-Oxo-5,6-dehydrosuberyl-CoA. Reaction R09820. No gene is listed for this step.
(6) 3-Oxo-5,6-dehydrosuberyl-CoA => 5-Carboxy-2-pentenoyl-CoA. 3-Oxo-5,6-dehydrosuberyl-CoA + CoA <=> 5-Carboxy-2-pentenoyl-CoA + Acetyl-CoA (R09839, EC 2.3.1.223). Catalysed by 2-(1,2-epoxy-1,2-dihydrophenyl)acetyl-CoA isomerase: DVB37_03985, paaB, DVB37_15930.
(7) 5-Carboxy-2-pentenoyl-CoA => (3S)-3-Hydroxyadipyl-CoA. 5-Carboxy-2-pentenoyl-CoA + H2O <=> (3S)-3-Hydroxyadipyl-CoA (R06942, EC 4.2.1.17). Catalysed by enoyl-CoA hydratase: DVB37_01735.
(8) (3S)-3-Hydroxyadipyl-CoA => 3-Oxoadipyl-CoA. (3S)-3-Hydroxyadipyl-CoA + NAD+ <=> 3-Oxoadipyl-CoA + NADH + H+ (R06941, EC 1.1.1.157). Catalysed by 3-hydroxybutyryl-CoA dehydrogenase: DVB37_01920, DVB37_09675, DVB37_17405, DVB37_25585.
(9) 3-Oxoadipyl-CoA => Succinyl-CoA. Reaction R00829. No gene is listed for this step.

## Further reactions
- trans-Cinnamate => cis-3-(3-Carboxyethenyl)-3,5-cyclohexadiene-1,2-diol. trans-Cinnamate + Oxygen + NADH + H+ <=> cis-3-(3-Carboxyethenyl)-3,5-cyclohexadiene-1,2-diol + NAD+ (R06783, EC 1.14.12.19). Catalysed by 3-phenylpropionate/trans-cinnamate dioxygenase ferredoxin reductase component: DVB37_13610.
- trans-3-Hydroxycinnamate => trans-2,3-Dihydroxycinnamate. trans-3-Hydroxycinnamate + Oxygen + NADH + H+ <=> trans-2,3-Dihydroxycinnamate + H2O + NAD+ (R06787, EC 1.14.13.127). Catalysed by 3-(3-hydroxy-phenyl)propionate hydroxylase: DVB37_03805, DVB37_23990.
- 3-(3-Hydroxyphenyl)propanoic acid => 3-(2,3-Dihydroxyphenyl)propanoate. 3-(3-Hydroxyphenyl)propanoic acid + Oxygen + NADH + H+ <=> 3-(2,3-Dihydroxyphenyl)propanoate + H2O + NAD+ (R06786, EC 1.14.13.127). Catalysed by 3-(3-hydroxy-phenyl)propionate hydroxylase: DVB37_03805, DVB37_23990.
- Phenylpropanoate => cis-3-(Carboxy-ethyl)-3,5-cyclo-hexadiene-1,2-diol. Phenylpropanoate + Oxygen + NADH + H+ <=> cis-3-(Carboxy-ethyl)-3,5-cyclo-hexadiene-1,2-diol + NAD+ (R06782, EC 1.14.12.19). Catalysed by 3-phenylpropionate/trans-cinnamate dioxygenase ferredoxin reductase component: DVB37_13610.
- Phenylacetyl-CoA => Phenylacetic acid. Phenylacetyl-CoA + H2O <=> Phenylacetic acid + CoA (R09840, EC 3.1.2.-). Catalysed by acyl-CoA thioesterase: paaI (DVB37_07020).
- Phenylpyruvate <=> L-Phenylalanine. L-Phenylalanine + 2-Oxoglutarate <=> Phenylpyruvate + L-Glutamate (R00694, EC 2.6.1.1, 2.6.1.57, 2.6.1.9). Catalysed by aspartate aminotransferase: DVB37_02525, DVB37_12075, DVB37_14115, DVB37_14370; histidinol-phosphate aminotransferase: DVB37_00890, DVB37_06790, DVB37_08630; aromatic-amino-acid transaminase: DVB37_16010.
- D-Phenylalanine => Phenylpyruvate. D-Phenylalanine + H2O + Quinone <=> Phenylpyruvate + Ammonia + Hydroquinone (R01374, EC 1.4.5.1). Catalysed by D-amino-acid dehydrogenase: DVB37_08480, DVB37_09395, DVB37_12375, DVB37_17415, DVB37_23275.
- Phenylpyruvate => 2-Hydroxyphenylacetate. Phenylpyruvate + Oxygen <=> 2-Hydroxyphenylacetate + CO2 (R01372, EC 1.13.11.27). Catalysed by 4-hydroxyphenylpyruvate dioxygenase: hppD (DVB37_03275).
- Phenylacetaldehyde <=> Phenylacetic acid. Phenylacetaldehyde + NAD+ + H2O <=> Phenylacetic acid + NADH + H+ (R02536, EC 1.2.1.39). Catalysed by phenylacetaldehyde dehydrogenase: DVB37_08340.
- D-Phenylalanine <=> Phenylpyruvate. D-Phenylalanine + 2-Oxoglutarate <=> Phenylpyruvate + D-Glutamate (R01582, EC 2.6.1.21). Catalysed by D-alanine transaminase: DVB37_27250.
- L-Phenylalanine => 2-Phenylacetamide. L-Phenylalanine + Oxygen <=> 2-Phenylacetamide + CO2 + H2O (R00690, EC 1.13.12.9). Catalysed by phenylalanine 2-monooxygenase: DVB37_02190.
- 2-Phenylacetamide => Phenylacetic acid. 2-Phenylacetamide + H2O <=> Phenylacetic acid + Ammonia (R02540, EC 3.5.1.4). Catalysed by amidase: DVB37_00775, DVB37_08090, DVB37_11600, DVB37_20140, DVB37_23240, DVB37_23325.

## Compounds on the reference map, across all species
Pyruvate; Acetyl-CoA; Succinate; L-Phenylalanine; L-Tyrosine; Acetaldehyde; Succinyl-CoA; Fumarate; Phenylpyruvate; trans-Cinnamate; Benzoyl-CoA; Phenylacetyl-CoA; 2-Hydroxy-2,4-pentadienoate; Phenylacetaldehyde; 4-Hydroxyphenylacetate; 3-(2-Hydroxyphenyl)propanoate; trans-2-Hydroxycinnamate; alpha-Oxo-benzeneacetic acid; 3-Oxoadipyl-CoA; D-Phenylalanine; 2-Phenylacetamide; 2-Hydroxy-3-phenylpropenoate; N-Acetyl-L-phenylalanine; 4-Hydroxy-2-oxopentanoate; 3-(2,3-Dihydroxyphenyl)propanoate; Phenylacetylglutamine; 2-Hydroxy-6-oxonona-2,4-diene-1,9-dioate; Phenethylamine; 3-Hydroxyphenylacetate; Phenylacetylglycine; Phenyllactate; Phenylpropanoate; 2-Hydroxyphenylacetate; Phenylethyl alcohol; 2,6-Dihydroxyphenylacetate; Phenylacetic acid; 3-(3-Hydroxyphenyl)propanoic acid; cis-3-(Carboxy-ethyl)-3,5-cyclo-hexadiene-1,2-diol; trans-3-Hydroxycinnamate; cis-3-(3-Carboxyethenyl)-3,5-cyclohexadiene-1,2-diol; trans-2,3-Dihydroxycinnamate; 2-Hydroxy-6-ketononatrienedioate; 5-Carboxy-2-pentenoyl-CoA; (3S)-3-Hydroxyadipyl-CoA; Phenylglyoxylyl-CoA; 3-Oxo-5,6-dehydrosuberyl-CoA; 3-Oxo-5,6-dehydrosuberyl-CoA semialdehyde; 2-Oxepin-2(3H)-ylideneacetyl-CoA; 2-(1,2-Epoxy-1,2-dihydrophenyl)acetyl-CoA

The pathway described above: Phenylalanine metabolism - Achromobacter sp. B7
KEGG pathway achb00360
Class: Metabolism > Amino acid metabolism

## Related pathways
- Glycolysis / Gluconeogenesis; Citrate cycle (TCA cycle); Tyrosine metabolism; Benzoate degradation; Phenylalanine, tyrosine and tryptophan biosynthesis; Styrene degradation
